# beta-Lactam resistance - Paenibacillus sabinae
KEGG pathway psab01501
Organism: Paenibacillus sabinae (Prokaryotes > Bacteria > Bacilli > Paenibacillus)
Projected from a reference pathway through KEGG orthologs, so not all of it need apply to this organism.
Class: Human Diseases > Drug resistance: antimicrobial

The beta-lactam antibiotics are the most widely used group of antibiotics, which exert their effect by interfering with the structural crosslinking of peptidoglycans in bacterial cell walls. Over the past decades, a rapid increase in the number of beta-lactam-resistant clinical isolates is observed. Bacterial resistance to beta-lactam antibiotics can be achieved by any of the following strategies: producing inactivating enzymes called beta-lactamases, altering the beta-lactam targets of penicillin-binding proteins (PBPs), reducing transport of beta-lactams into the periplasmic space via changes in porins, and using the mechanisms for exclusion of beta-lactams by way of efflux pumps. Resistance may result from intrinsic properties of organisms, through gene mutations, and through plasmid- and transposon-specified genes.

Interactions and regulation (reference wiring, genes placed by orthology):
- beta-Lactam antibiotics inhibits PSAB_10930 [pbp1b], PSAB_14115 [pbp2A] and PSAB_22645 [abcA].
- beta-Lactam antibiotics indirectly activates PSAB_17475 [oppA] group (PSAB_17475 [oppA], PSAB_17470 [oppB], PSAB_17465 [oppC], PSAB_17460 [oppD], PSAB_17455 [oppF]).
- beta-Lactam antibiotics activates PSAB_03910 [blaR1].
- PSAB_03910 [blaR1] inhibits PSAB_03905 [blaI].
- PSAB_17475 [oppA] group indirectly activates PSAB_07695 [nagZ].
- PSAB_07695 [nagZ] indirectly inhibits PSAB_03905 [blaI].

Genes:
- PSAB_07695: beta-glucosidase [K01207; EC 3.2.1.52]
- PSAB_17475: oligopeptide-binding protein oppA [K15580]
- PSAB_17470: binding-protein-dependent transport systems inner membrane component [K15581]
- PSAB_17465: peptide ABC transporter permease [K15582]
- PSAB_17460: oligopeptide/dipeptide ABC transporter ATPase subunit [K15583]
- PSAB_17455: ABC transporter-like protein [K10823]
- PSAB_03910: peptidase M56 family protein [K02172]
- PSAB_03905: transcriptional regulator [K02171]
- PSAB_22645: ABC transporter-like protein [K18104; EC 7.6.2.2]
- PSAB_10930: penicillin-binding protein 1A [K03693]
- PSAB_14115: penicillin-binding protein, 1A family [K12555; EC 2.4.99.28, 3.4.16.4]
